AGORA2 Leclercia adecarboxylata ATCC 23216 NBRC 102595: Glycine, serine, alanine, and threonine metabolism
Organism: Leclercia adecarboxylata ATCC 23216 NBRC 102595
19 reactions and 22 genes.
Reactions are grouped by the subsystem they have in other AGORA2 strains.

- ammonioacetone + Water + O2 => Hydrogen peroxide + methylglyoxal + Ammonium in the cytoplasm. Aminoacetone:Oxygen Oxidoreductase (Deaminating) (Flavin-Containing) (EC 1.4.3.21, 1.4.3.4, 1.4.3.6), encoded by GLAD_RS21665. Rhea 28189; KEGG R02529; MetaNetX MNXR95149.
- L-aspartate + ATP => 4-Phospho-L-aspartate + ADP in the cytoplasm. aspartate kinase, irreversible, encoded by GLAD_RS11465 or GLAD_RS09780 or GLAD_RS07980.
- L-Aspartate 4-semialdehyde + Nicotinamide adenine dinucleotide phosphate + hydrogenphosphate <=> 4-Phospho-L-aspartate + proton + Nicotinamide adenine dinucleotide phosphate - reduced in the cytoplasm. aspartate-semialdehyde dehydrogenase (EC 1.2.1.11), encoded by GLAD_RS12410. MetaNetX MNXR832.
- L-homoserine + Nicotinamide adenine dinucleotide <=> L-Aspartate 4-semialdehyde + proton + Nicotinamide adenine dinucleotide - reduced in the cytoplasm. homoserine dehydrogenase (NADH) (EC 1.1.1.3), encoded by GLAD_RS07980 or GLAD_RS03635 or GLAD_RS11465. MetaNetX MNXR3044.
- L-homoserine + Nicotinamide adenine dinucleotide phosphate <=> L-Aspartate 4-semialdehyde + proton + Nicotinamide adenine dinucleotide phosphate - reduced in the cytoplasm. homoserine dehydrogenase (NADPH) (EC 1.1.1.3), encoded by GLAD_RS07980 or GLAD_RS03635 or GLAD_RS11465. MetaNetX MNXR3045.
- ATP + L-homoserine => ADP + proton + O-phosphonato-L-homoserine(2-) in the cytoplasm. homoserine kinase (EC 2.7.1.39), encoded by GLAD_RS07975. Rhea 13988; KEGG R01771; MetaNetX MNXR100737.
- Water + O-phosphonato-L-homoserine(2-) => hydrogenphosphate + L-threonine in the cytoplasm. Threonine Synthase (EC 4.2.3.1), encoded by GLAD_RS07970. KEGG R01466; MetaNetX MNXR104846.
- L-threonine => Acetaldehyde + Glycine in the cytoplasm. Threonine aldolase, encoded by GLAD_RS04110.
- Glycine + proton + Lipoylprotein => S-Aminomethyldihydrolipoylprotein + Carbon dioxide in the cytoplasm. glycine-cleavage complex (EC 1.4.4.2), encoded by GLAD_RS15180. MetaNetX MNXR55549.
- S-Aminomethyldihydrolipoylprotein + 5,6,7,8-Tetrahydrofolate => Dihydrolipolprotein + 5,10-Methylenetetrahydrofolate + Ammonium in the cytoplasm. glycine cleavage complex (EC 2.1.2.10), encoded by GLAD_RS15175 and GLAD_RS15170. MetaNetX MNXR82977.
- Dihydrolipolprotein + Nicotinamide adenine dinucleotide => proton + Lipoylprotein + Nicotinamide adenine dinucleotide - reduced in the cytoplasm. glycine-cleavage complex (EC 1.8.1.4), encoded by GLAD_RS07420 or (GLAD_RS15180 and GLAD_RS15175) or (GLAD_RS15175 and unknown genes. MetaNetX MNXR2572.
- L-serine + 5,6,7,8-Tetrahydrofolate <=> Glycine + Water + 5,10-Methylenetetrahydrofolate in the cytoplasm. Glycine Hydroxymethyltransferase, Reversible (EC 2.1.2.1), encoded by GLAD_RS16840. Rhea 15484; KEGG R00945; MetaNetX MNXR100142.
- Acetyl-CoA + Glycine => L-2-amino-3-oxobutanoic acid + Coenzyme A in the cytoplasm. glycine C-acetyltransferase irreversible, encoded by GLAD_RS10335.
- Nicotinamide adenine dinucleotide + L-threonine => L-2-amino-3-oxobutanoic acid + proton + Nicotinamide adenine dinucleotide - reduced in the cytoplasm. L-threonine dehydrogenase (EC 1.1.1.103), encoded by GLAD_RS10330. MetaNetX MNXR69968.
- L-threonine => 2-Oxobutanoate + Ammonium in the cytoplasm. L-Threonine Deaminase (EC 4.3.1.19), encoded by GLAD_RS13765 or GLAD_RS11625. KEGG R00996; MetaNetX MNXR104714.
- 3-Phospho-D-glycerate + Nicotinamide adenine dinucleotide <=> 3-phosphonatooxypyruvate(3-) + proton + Nicotinamide adenine dinucleotide - reduced in the cytoplasm. 3-Phospho-D-glycerateNAD+ 2-oxidoreductase (EC 1.1.1.95), encoded by GLAD_RS15135. MetaNetX MNXR4184.
- 3-phosphonatooxypyruvate(3-) + L-glutamate => 2-Oxoglutarate + O-Phospho-L-serine in the cytoplasm. Phosphoserine Transaminase (EC 2.6.1.52), encoded by GLAD_RS03930. Rhea 14332; KEGG R04173; MetaNetX MNXR103225.
- Water + O-Phospho-L-serine => hydrogenphosphate + L-serine in the cytoplasm. Phosphoserine Phosphatase (L-Serine) (EC 3.1.3.3), encoded by GLAD_RS08040. Rhea 21211; KEGG R00582; MetaNetX MNXR103260.
- D-serine => Ammonium + Pyruvate in the cytoplasm. d_Serine deaminase (EC 4.3.1.18), encoded by GLAD_RS10700. MetaNetX MNXR84189.

Genes: GLAD_RS21665, GLAD_RS12410, GLAD_RS11465, GLAD_RS09780, GLAD_RS07980, GLAD_RS15180, GLAD_RS15175, GLAD_RS15170, GLAD_RS07420, GLAD_RS16840, GLAD_RS10335, GLAD_RS03635, GLAD_RS07975, GLAD_RS15135, GLAD_RS03930, GLAD_RS08040, GLAD_RS10700, GLAD_RS04110, GLAD_RS10330, GLAD_RS13765, GLAD_RS11625, GLAD_RS07970